Organism: Pelecanus crispus. Proteins placed by automatic annotation (unreviewed entries).

Member: hexokinase (EC 2.7.1.1); glucokinase (EC 2.7.1.2). Genes: N334_07986 (A0A091SZR0)
  D-glucose + ATP = D-glucose 6-phosphate + ADP + H(+) [RHEA:17825]
  a D-hexose + ATP = a D-hexose 6-phosphate + ADP + H(+) [RHEA:22740]
Member: hexokinase (EC 2.7.1.1); glucokinase (EC 2.7.1.2). Genes: N334_05349 (A0A091SRN5), N334_09654 (A0A091SY86)
  D-glucose + ATP = D-glucose 6-phosphate + ADP + H(+) [RHEA:17825]
  a D-hexose + ATP = a D-hexose 6-phosphate + ADP + H(+) [RHEA:22740]
  D-fructose + ATP = D-fructose 6-phosphate + ADP + H(+) [RHEA:16125]

Pathway: hexose metabolism (carbohydrate metabolism) in Pelecanus crispus.
